1-deoxy-D-xylulose 5-phosphate biosynthesis in Candidatus Thiomargarita nelsonii

Class: Metabolic intermediate biosynthesis. Proteins placed by automatic annotation (unreviewed entries).

Sub-pathway: 1-deoxy-D-xylulose 5-phosphate from D-glyceraldehyde 3-phosphate and pyruvate
Step 1 of 1: 1-deoxy-D-xylulose-5-phosphate synthase (EC 2.2.1.7). Genes: dxs (PN36_15385, A0A0A6S058)
  D-glyceraldehyde 3-phosphate + pyruvate + H(+) = 1-deoxy-D-xylulose 5-phosphate + CO2 [RHEA:12605]

Not placed at a step:
Other members. Genes: THIOM_000070 (A0A176S7I5)
